Organism: Chryseobacterium ureilyticum. Proteins placed by automatic annotation (unreviewed entries).

Sub-pathway: thiamine phosphate from 4-amino-2-methyl-5-diphosphomethylpyrimidine and 4-methyl-5-(2-phosphoethyl)-thiazole
Step 1 of 1: thiamine phosphate synthase (EC 2.5.1.3). Genes: thiE (SAMN05421786_107134, A0A1N7Q2R8)
  4-methyl-5-(2-phosphooxyethyl)-thiazole + 4-amino-2-methyl-5-(diphosphooxymethyl)pyrimidine + H(+) = thiamine phosphate + diphosphate [RHEA:22328]
  2-[(2R,5Z)-2-carboxy-4-methylthiazol-5(2H)-ylidene]ethyl phosphate + 4-amino-2-methyl-5-(diphosphooxymethyl)pyrimidine + 2 H(+) = thiamine phosphate + CO2 + diphosphate [RHEA:47844]
  2-(2-carboxy-4-methylthiazol-5-yl)ethyl phosphate + 4-amino-2-methyl-5-(diphosphooxymethyl)pyrimidine + 2 H(+) = thiamine phosphate + CO2 + diphosphate [RHEA:47848]

Sub-pathway: thiamine diphosphate from thiamine phosphate
Step 1 of 1: thiamine-phosphate kinase (EC 2.7.4.16). Genes: thiL (SAMN05421786_103196, A0A1N7N3W6)
  thiamine phosphate + ATP = thiamine diphosphate + ADP [RHEA:15913]

Not placed at a step:
Member: phosphomethylpyrimidine synthase (EC 4.1.99.17). Genes: thiC (SAMN05421786_107131, A0A1N7Q2K3)
  5-amino-1-(5-phospho-beta-D-ribosyl)imidazole + S-adenosyl-L-methionine = 4-amino-2-methyl-5-(phosphooxymethyl)pyrimidine + CO + 5'-deoxyadenosine + formate + L-methionine + 3 H(+) [RHEA:24840]
Member: thiazole synthase (EC 2.8.1.10). Genes: thiG (SAMN05421786_107135, A0A1N7Q2N9)
  [ThiS sulfur-carrier protein]-C-terminal-Gly-aminoethanethioate + 2-iminoacetate + 1-deoxy-D-xylulose 5-phosphate = [ThiS sulfur-carrier protein]-C-terminal Gly-Gly + 2-[(2R,5Z)-2-carboxy-4-methylthiazol-5(2H)-ylidene]ethyl phosphate + 2 H2O + H(+) [RHEA:26297]

Pathway: thiamine diphosphate biosynthesis (cofactor biosynthesis) in Chryseobacterium ureilyticum.
